Transport, Inner Membrane in Pseudoxanthomonas indica P15
Subsystem of EMBL GEMs Pseudoxanthomonas indica P15, a genome-scale metabolic model of Pseudoxanthomonas indica P15. It holds 116 reactions and 47 genes.
The model file names no subsystems; reactions are grouped by the subsystem or pathway that their identifiers have in BiGG, VMH, KEGG or MetaCyc, so a group may be only a fragment of its pathway.

reaction | equation | compartment | EC | gene rule | PMID
2AGPE120tipp: 2-Acyl-sn-glycero-3-phosphoethanolamine (n-C12:0) transporter via facilitated diffusion (periplasm) | 2-Acyl-sn-glycero-3-phosphoethanolamine (n-C12:0) [periplasm] -> 2-Acyl-sn-glycero-3-phosphoethanolamine (n-C12:0) [cytosol] | several | - | - | -
2AGPE140tipp: 2-Acyl-sn-glycero-3-phosphoethanolamine (n-C14:0) transporter via facilitated diffusion (periplasm) | 2-Acyl-sn-glycero-3-phosphoethanolamine (n-C14:0) [periplasm] -> 2-Acyl-sn-glycero-3-phosphoethanolamine (n-C14:0) [cytosol] | several | - | - | -
2AGPE141tipp: 2-Acyl-sn-glycero-3-phosphoethanolamine (n-C14:1) transporter via facilitated diffusion (periplasm) | 2-Acyl-sn-glycero-3-phosphoethanolamine (n-C14:1) [periplasm] -> 2-Acyl-sn-glycero-3-phosphoethanolamine (n-C14:1) [cytosol] | several | - | - | -
2AGPE160tipp: 2-Acyl-sn-glycero-3-phosphoethanolamine (n-C16:0) transporter via facilitated diffusion (periplasm) | 2-Acyl-sn-glycero-3-phosphoethanolamine (n-C16:0) [periplasm] -> 2-Acyl-sn-glycero-3-phosphoethanolamine (n-C16:0) [cytosol] | several | - | - | -
2AGPE161tipp: 2-Acyl-sn-glycero-3-phosphoethanolamine (n-C16:1) transporter via facilitated diffusion (periplasm) | 2-Acyl-sn-glycero-3-phosphoethanolamine (n-C16:1) [periplasm] -> 2-Acyl-sn-glycero-3-phosphoethanolamine (n-C16:1) [cytosol] | several | - | - | -
2AGPE180tipp: 2-Acyl-sn-glycero-3-phosphoethanolamine (n-C18:0) transporter via facilitated diffusion (periplasm) | 2-Acyl-sn-glycero-3-phosphoethanolamine (n-C18:0) [periplasm] -> 2-Acyl-sn-glycero-3-phosphoethanolamine (n-C18:0) [cytosol] | several | - | - | -
2AGPE181tipp: 2-Acyl-sn-glycero-3-phosphoethanolamine (n-C18:1) transporter via facilitated diffusion (periplasm) | 2-Acyl-sn-glycero-3-phosphoethanolamine (n-C18:1) [periplasm] -> 2-Acyl-sn-glycero-3-phosphoethanolamine (n-C18:1) [cytosol] | several | - | - | -
2AGPG120tipp: 2-Acyl-sn-glycero-3-phosphoglycerol (n-C12:0) transporter via facilitated diffusion (periplasm) | 2-Acyl-sn-glycero-3-phosphoglycerol (n-C12:0) [periplasm] -> 2-Acyl-sn-glycero-3-phosphoglycerol (n-C12:0) [cytosol] | several | - | - | -
2AGPG140tipp: 2-Acyl-sn-glycero-3-phosphoglycerol (n-C14:0) transporter via facilitated diffusion (periplasm) | 2-Acyl-sn-glycero-3-phosphoglycerol (n-C14:0) [periplasm] -> 2-Acyl-sn-glycero-3-phosphoglycerol (n-C14:0) [cytosol] | several | - | - | -
2AGPG141tipp: 2-Acyl-sn-glycero-3-phosphoglycerol (n-C14:1) transporter via facilitated diffusion (periplasm) | 2-Acyl-sn-glycero-3-phosphoglycerol (n-C14:1) [periplasm] -> 2-Acyl-sn-glycero-3-phosphoglycerol (n-C14:1) [cytosol] | several | - | - | -
2AGPG160tipp: 2-Acyl-sn-glycero-3-phosphoglycerol (n-C16:0) transporter via facilitated diffusion (periplasm) | 2-Acyl-sn-glycero-3-phosphoglycerol (n-C16:0) [periplasm] -> 2-Acyl-sn-glycero-3-phosphoglycerol (n-C16:0) [cytosol] | several | - | - | -
2AGPG161tipp: 2-Acyl-sn-glycero-3-phosphoglycerol (n-C16:1) transporter via facilitated diffusion (periplasm) | 2-Acyl-sn-glycero-3-phosphoglycerol (n-C16:1) [periplasm] -> 2-Acyl-sn-glycero-3-phosphoglycerol (n-C16:1) [cytosol] | several | - | - | -
2AGPG180tipp: 2-Acyl-sn-glycero-3-phosphoglycerol (n-C18:0) transporter via facilitated diffusion (periplasm) | 2-Acyl-sn-glycero-3-phosphoglycerol (n-C18:0) [periplasm] -> 2-Acyl-sn-glycero-3-phosphoglycerol (n-C18:0) [cytosol] | several | - | - | -
2AGPG181tipp: 2-Acyl-sn-glycero-3-phosphoglycerol (n-C18:1) transporter via facilitated diffusion (periplasm) | 2-Acyl-sn-glycero-3-phosphoglycerol (n-C18:1) [periplasm] -> 2-Acyl-sn-glycero-3-phosphoglycerol (n-C18:1) [cytosol] | several | - | - | -
3_4DHBZ1t_pp: 3,4DHBZ1t LPAREN pp RPAREN | H+ [periplasm] + 3,4-Dihydroxybenzoate [periplasm] <-> H+ [cytosol] + 3,4-Dihydroxybenzoate [cytosol] | several | - | - | -
3MBt2pp: H+/Isovalerate symport (periplasm) | H+ [periplasm] + 3-Methylbutanoic acid [periplasm] -> H+ [cytosol] + 3-Methylbutanoic acid [cytosol] | several | - | - | -
3OXOADPt_pp: 3OXOADPt LPAREN pp RPAREN | H+ [periplasm] + 3-Oxoadipate [periplasm] <-> H+ [cytosol] + 3-Oxoadipate [cytosol] | several | - | - | -
4HOXPACt2pp: 4 hydroxyphenylacetate transport in via proton symport periplasm | H+ [periplasm] + 4-Hydroxyphenylacetate [periplasm] -> H+ [cytosol] + 4-Hydroxyphenylacetate [cytosol] | several | - | WP_079724177.1 | -
ADEt2rpp: Adenine transport via proton symport (reversible) (periplasm) | Adenine [periplasm] + H+ [periplasm] <-> Adenine [cytosol] + H+ [cytosol] | several | - | WP_079724797.1 | -
ALAALAabcpp: D-alanyl-D-alanine (DalaDala) transport via ABC system (periplasm) | ATP [cytosol] + H2O [cytosol] + D-Alanyl-D-alanine [periplasm] -> ADP [cytosol] + D-Alanyl-D-alanine [cytosol] + H+ [cytosol] + Phosphate [cytosol] | several | - | - | -
ASO3t4pp: Arsenite transporter via sodium antiport (periplasm) | Arsenite [cytosol] + Sodium [periplasm] -> Sodium [cytosol] + Arsenite [periplasm] | several | - | WP_079724376.1 | -
ASPt2_2pp: Aspartate transport via proton symport (2 H) (periplasm) | L-Aspartate [periplasm] + 2 H+ [periplasm] -> L-Aspartate [cytosol] + 2 H+ [cytosol] | several | - | WP_079726206.1 | -
ASPt2pp: L-aspartate transport in via proton symport (periplasm) | L-Aspartate [periplasm] + H+ [periplasm] -> L-Aspartate [cytosol] + H+ [cytosol] | several | - | WP_079723407.1 or WP_079723856.1 or WP_079726206.1 | -
CGLYabcpp: L-Cysteinylglycine (Cys-Gly) transport via ABC system (periplasm) | ATP [cytosol] + H2O [cytosol] + Cys-Gly [periplasm] -> ADP [cytosol] + Cys-Gly [cytosol] + H+ [cytosol] + Phosphate [cytosol] | several | - | - | -
CO2tpp: CO2 transporter via diffusion (periplasm) | CO2 [periplasm] <-> CO2 [cytosol] | several | - | none (spontaneous) | -
CRNt2rpp: L-carnitine outward transport (H+ antiport) | L-Carnitine [periplasm] + H+ [periplasm] <-> L-Carnitine [cytosol] + H+ [cytosol] | several | - | WP_079725160.1 | -
CRO4abcpp: Chromate transport via ABC system (periplasm) | ATP [cytosol] + H2O [cytosol] + Chromate [periplasm] -> ADP [cytosol] + H+ [cytosol] + Phosphate [cytosol] + Chromate [cytosol] | several | - | WP_079725082.1 and WP_079725083.1 and WP_079725084.1 and WP_079725085.1 | -
CTBTabcpp: Crotonobetaine transport via ABC system (periplasm) | ATP [cytosol] + H2O [cytosol] + Crotonobetaine [periplasm] -> ADP [cytosol] + Crotonobetaine [cytosol] + H+ [cytosol] + Phosphate [cytosol] | several | - | - | -
CTBTt2rpp: Cronobetaine outward transport (H+ antiport) | Crotonobetaine [periplasm] + H+ [periplasm] <-> Crotonobetaine [cytosol] + H+ [cytosol] | several | - | WP_079725160.1 | -
CYSabc2pp: L-cysteine export via ABC system (cytoplasm to periplasm) | ATP [cytosol] + L-Cysteine [cytosol] + H2O [cytosol] -> ADP [cytosol] + H+ [cytosol] + Phosphate [cytosol] + L-Cysteine [periplasm] | several | 3.6.3.21 | WP_079724628.1 and WP_079724629.1 | -
DALAt2pp: D-alanine transport in via proton symport (periplasm) | D-Alanine [periplasm] + H+ [periplasm] -> D-Alanine [cytosol] + H+ [cytosol] | several | - | - | -
ETOHtrpp: Ethanol reversible transport via diffusion (periplasm) | Ethanol [periplasm] <-> Ethanol [cytosol] | several | - | none (spontaneous) | -
FACOAL40It2pp: Fatty-acid--CoA ligase (isobutanoate transport via vectoral Co-A coupling) | ATP [cytosol] + CoA [cytosol] + H+ [periplasm] + Isobutyrate [periplasm] -> AMP [cytosol] + H+ [cytosol] + Diphosphate [cytosol] + Isobutyryl-CoA [cytosol] | several | - | WP_079722869.1 | -
FACOAL40t2pp: Fatty-acid--CoA ligase (butanoate transport via vectoral Co-A coupling) | ATP [cytosol] + CoA [cytosol] + Butyrate (n-C4:0) [periplasm] + H+ [periplasm] -> AMP [cytosol] + Butanoyl-CoA [cytosol] + H+ [cytosol] + Diphosphate [cytosol] | several | - | WP_079722869.1 | -
FACOAL50It2pp: Fatty-acid--CoA ligase (isovalerate transport via vectoral Co-A coupling) | ATP [cytosol] + CoA [cytosol] + H+ [periplasm] + 3-Methylbutanoic acid [periplasm] -> AMP [cytosol] + H+ [cytosol] + Diphosphate [cytosol] + Isovaleryl-CoA [cytosol] | several | - | WP_079722869.1 | -
FE2Gabcpp: Iron (II) transport via ABC system (GTP) (periplasm) | GTP [cytosol] + H2O [cytosol] + Fe2+ [periplasm] -> Fe2+ [cytosol] + GDP [cytosol] + H+ [cytosol] + Phosphate [cytosol] | several | - | WP_079725460.1 | -
FE3Gabcpp: Iron (III) transport via ABC system (GTP) (periplasm) | GTP [cytosol] + H2O [cytosol] + Fe3+ [periplasm] -> Fe3+ [cytosol] + GDP [cytosol] + H+ [cytosol] + Phosphate [cytosol] | several | - | WP_079725460.1 | -
FEENTERtpp: Enterochelin transport (secretion) | Enterochelin [cytosol] + H+ [periplasm] -> H+ [cytosol] + Enterochelin [periplasm] | several | - | WP_079725573.1 | -
FORtppi: Formate transport via diffusion (cytoplasm to periplasm) | Formate [cytosol] -> Formate [periplasm] | several | - | - | -
FUCtpp: L-fucose transport via proton symport (periplasm) | L-Fucose [periplasm] + H+ [periplasm] <-> L-Fucose [cytosol] + H+ [cytosol] | several | - | WP_079724309.1 | -
FUMt2_2pp: Fumarate transport via proton symport (2 H) (periplasm) | Fumarate [periplasm] + 2 H+ [periplasm] -> Fumarate [cytosol] + 2 H+ [cytosol] | several | - | WP_079726206.1 | -
GALURt2rpp: D-galacturonate transport via proton symport, reversible (periplasm) | D-Galacturonate [periplasm] + H+ [periplasm] <-> D-Galacturonate [cytosol] + H+ [cytosol] | several | - | WP_079726193.1 | -
GLCNt2rpp: D-gluconate transport via proton symport, reversible (periplasm) | D-Gluconate [periplasm] + H+ [periplasm] <-> D-Gluconate [cytosol] + H+ [cytosol] | several | - | WP_079724344.1 | -
GLCt2pp: D-glucose transport in via proton symport (periplasm) | D-Glucose [periplasm] + H+ [periplasm] -> D-Glucose [cytosol] + H+ [cytosol] | several | - | WP_079723734.1 | -
GLCURt2rpp: D-glucuronate transport via proton symport, reversible (periplasm) | D-Glucuronate [periplasm] + H+ [periplasm] <-> D-Glucuronate [cytosol] + H+ [cytosol] | several | - | WP_079726193.1 | -
GLUt2rpp: L-glutamate transport via proton symport, reversible (periplasm) | L-Glutamate [periplasm] + H+ [periplasm] <-> L-Glutamate [cytosol] + H+ [cytosol] | several | - | WP_079723407.1 or WP_079723856.1 or WP_079726206.1 | -
GLYC3Pt6pp: Glycerol-3-phosphate : phosphate antiporter (periplasm) | Phosphate [cytosol] + Glycerol 3-phosphate [periplasm] -> Glycerol 3-phosphate [cytosol] + Phosphate [periplasm] | several | - | WP_079723812.1 | -
GLYCtpp: Glycerol transport via channel (periplasm) | Glycerol [cytosol] <-> Glycerol [periplasm] | several | - | none (spontaneous) | -
GTHRDabc2pp: Glutathione export via ABC system (cytoplasm to periplasm) | ATP [cytosol] + Reduced glutathione [cytosol] + H2O [cytosol] -> ADP [cytosol] + H+ [cytosol] + Phosphate [cytosol] + Reduced glutathione [periplasm] | several | - | WP_079724628.1 and WP_079724629.1 | -
GUAt2pp: Guanine transport in via proton symport (periplasm) | Guanine [periplasm] + H+ [periplasm] -> Guanine [cytosol] + H+ [cytosol] | several | - | - | -
H2Otpp: H2O transport via diffusion (periplasm) | H2O [periplasm] <-> H2O [cytosol] | several | - | WP_079725282.1 (can also be spontaneous) | -
H2tpp: Hydrogen transport diffusion (periplasm) | H2 [periplasm] <-> H2 [cytosol] | several | - | none (spontaneous) | -
HEXt2rpp: Hexanoate transport via proton symport, reversible (periplasm) | H+ [periplasm] + Hexanoate (n-C6:0) [periplasm] <-> H+ [cytosol] + Hexanoate (n-C6:0) [cytosol] | several | - | - | -
HOMt2pp: L-homoserineserine efflux via proton symport | L-Homoserine [cytosol] + H+ [periplasm] -> H+ [cytosol] + L-Homoserine [periplasm] | several | - | WP_079724399.1 | -
INOSTt4pp: Na+/myo-inositol symporter (periplasm) | Myo-Inositol [periplasm] + Sodium [periplasm] -> Myo-Inositol [cytosol] + Sodium [cytosol] | several | - | WP_079724183.1 | -
K2L4Aabcpp: KDO(2)-lipid IV A transport via ABC system (periplasm) | ATP [cytosol] + H2O [cytosol] + KDO(2)-lipid IV(A) [cytosol] -> ADP [cytosol] + H+ [cytosol] + Phosphate [cytosol] + KDO(2)-lipid IV(A) [periplasm] | several | - | WP_079724371.1 or WP_079725489.1 | -
LCTSt3ipp: Lactose transport via proton aniport (periplasm) | Lactose [cytosol] + H+ [periplasm] -> H+ [cytosol] + Lactose [periplasm] | several | - | WP_079724206.1 or WP_079726195.1 | -
LYSt3pp: L-lysine transport out via proton antiport (cytoplasm to periplasm) | L-Lysine [cytosol] + H+ [periplasm] -> H+ [cytosol] + L-Lysine [periplasm] | several | - | WP_079722875.1 | -
MALt2_2pp: Malate transport via proton symport (2 H) (periplasm) | 2 H+ [periplasm] + L-Malate [periplasm] -> 2 H+ [cytosol] + L-Malate [cytosol] | several | - | WP_079726206.1 | -
MEOHtrpp: Methanol reversible transport via diffusion (periplasm) | Methanol [periplasm] <-> Methanol [cytosol] | several | - | none (spontaneous) | -
OAAt2_2pp: Oxaloacetate transport via proton symport 2 H  periplasm | 2 H+ [periplasm] + Oxaloacetate [periplasm] -> 2 H+ [cytosol] + Oxaloacetate [cytosol] | several | - | WP_079724399.1 | -
PA120abcpp: Phosphatidate transport via ABC system (n-C12:0, periplasm) | ATP [cytosol] + H2O [cytosol] + 1,2-didodecanoyl-sn-glycerol 3-phosphate [cytosol] -> ADP [cytosol] + H+ [cytosol] + Phosphate [cytosol] + 1,2-didodecanoyl-sn-glycerol 3-phosphate [periplasm] | several | - | WP_079724371.1 or WP_079725489.1 | -
PA140abcpp: Phosphatidate transport via ABC system (n-C14:0, periplasm) | ATP [cytosol] + H2O [cytosol] + 1,2-ditetradecanoyl-sn-glycerol 3-phosphate [cytosol] -> ADP [cytosol] + H+ [cytosol] + Phosphate [cytosol] + 1,2-ditetradecanoyl-sn-glycerol 3-phosphate [periplasm] | several | - | WP_079724371.1 or WP_079725489.1 | -
PA141abcpp: Phosphatidate transport via ABC system (n-C14:1, periplasm) | ATP [cytosol] + H2O [cytosol] + 1,2-ditetradec-7-enoyl-sn-glycerol 3-phosphate [cytosol] -> ADP [cytosol] + H+ [cytosol] + Phosphate [cytosol] + 1,2-ditetradec-7-enoyl-sn-glycerol 3-phosphate [periplasm] | several | - | WP_079724371.1 or WP_079725489.1 | -
PA160abcpp: Phosphatidate transport via ABC system (n-C16:0, periplasm) | ATP [cytosol] + H2O [cytosol] + 1,2-dihexadecanoyl-sn-glycerol 3-phosphate [cytosol] -> ADP [cytosol] + H+ [cytosol] + Phosphate [cytosol] + 1,2-dihexadecanoyl-sn-glycerol 3-phosphate [periplasm] | several | - | WP_079724371.1 or WP_079725489.1 | -
PA161abcpp: Phosphatidate transport via ABC system (n-C16:1, periplasm) | ATP [cytosol] + H2O [cytosol] + 1,2-dihexadec-9-enoyl-sn-glycerol 3-phosphate [cytosol] -> ADP [cytosol] + H+ [cytosol] + Phosphate [cytosol] + 1,2-dihexadec-9-enoyl-sn-glycerol 3-phosphate [periplasm] | several | - | WP_079724371.1 or WP_079725489.1 | -
PA180abcpp: Phosphatidate transport via ABC system (n-C18:0, periplasm) | ATP [cytosol] + H2O [cytosol] + 1,2-dioctadecanoyl-sn-glycerol 3-phosphate [cytosol] -> ADP [cytosol] + H+ [cytosol] + Phosphate [cytosol] + 1,2-dioctadecanoyl-sn-glycerol 3-phosphate [periplasm] | several | - | WP_079724371.1 or WP_079725489.1 | -
PA181abcpp: Phosphatidate transport via ABC system (n-C18:1, periplasm) | ATP [cytosol] + H2O [cytosol] + 1,2-dioctadec-11-enoyl-sn-glycerol 3-phosphate [cytosol] -> ADP [cytosol] + H+ [cytosol] + Phosphate [cytosol] + 1,2-dioctadec-11-enoyl-sn-glycerol 3-phosphate [periplasm] | several | - | WP_079724371.1 or WP_079725489.1 | -
PACt3: Phenylacetic acid transport via sodium symport MSF | Sodium [periplasm] + Phenylacetic acid [periplasm] <-> Sodium [cytosol] + Phenylacetic acid [cytosol] | several | - | - | -
PE120abcpp: Phosphatidylethanolamine transport via ABC system (n-C12:0, periplasm) | ATP [cytosol] + H2O [cytosol] + Phosphatidylethanolamine (didodecanoyl, n-C12:0) [cytosol] -> ADP [cytosol] + H+ [cytosol] + Phosphate [cytosol] + Phosphatidylethanolamine (didodecanoyl, n-C12:0) [periplasm] | several | - | WP_079724371.1 or WP_079725489.1 | -
PE140abcpp: Phosphatidylethanolamine transport via ABC system (n-C14:0, periplasm) | ATP [cytosol] + H2O [cytosol] + Phosphatidylethanolamine (ditetradecanoyl, n-C14:0) [cytosol] -> ADP [cytosol] + H+ [cytosol] + Phosphate [cytosol] + Phosphatidylethanolamine (ditetradecanoyl, n-C14:0) [periplasm] | several | - | WP_079724371.1 or WP_079725489.1 | -
PE141abcpp: Phosphatidylethanolamine transport via ABC system (n-C14:1, periplasm) | ATP [cytosol] + H2O [cytosol] + Phosphatidylethanolamine (ditetradec-7-enoyl, n-C14:1) [cytosol] -> ADP [cytosol] + H+ [cytosol] + Phosphate [cytosol] + Phosphatidylethanolamine (ditetradec-7-enoyl, n-C14:1) [periplasm] | several | - | WP_079724371.1 or WP_079725489.1 | -
PE160abcpp: Phosphatidylethanolamine transport via ABC system (n-C16:0, periplasm) | ATP [cytosol] + H2O [cytosol] + Phosphatidylethanolamine (dihexadecanoyl, n-C16:0) [cytosol] -> ADP [cytosol] + H+ [cytosol] + Phosphate [cytosol] + Phosphatidylethanolamine (dihexadecanoyl, n-C16:0) [periplasm] | several | - | WP_079724371.1 or WP_079725489.1 | -
PE161abcpp: Phosphatidylethanolamine transport via ABC system (n-C16:1, periplasm) | ATP [cytosol] + H2O [cytosol] + Phosphatidylethanolamine (dihexadec-9enoyl, n-C16:1) [cytosol] -> ADP [cytosol] + H+ [cytosol] + Phosphate [cytosol] + Phosphatidylethanolamine (dihexadec-9enoyl, n-C16:1) [periplasm] | several | - | WP_079724371.1 or WP_079725489.1 | -
PE180abcpp: Phosphatidylethanolamine transport via ABC system (n-C18:0, periplasm) | ATP [cytosol] + H2O [cytosol] + Phosphatidylethanolamine (dioctadecanoyl, n-C18:0) [cytosol] -> ADP [cytosol] + H+ [cytosol] + Phosphate [cytosol] + Phosphatidylethanolamine (dioctadecanoyl, n-C18:0) [periplasm] | several | - | WP_079724371.1 or WP_079725489.1 | -
PE181abcpp: Phosphatidylethanolamine transport via ABC system (n-C18:1, periplasm) | ATP [cytosol] + H2O [cytosol] + Phosphatidylethanolamine (dioctadec-11-enoyl, n-C18:1) [cytosol] -> ADP [cytosol] + H+ [cytosol] + Phosphate [cytosol] + Phosphatidylethanolamine (dioctadec-11-enoyl, n-C18:1) [periplasm] | several | - | WP_079724371.1 or WP_079725489.1 | -
PG120abcpp: Phosphatidylglycerol transport via ABC system (n-C12:0, periplasm) | ATP [cytosol] + H2O [cytosol] + Phosphatidylglycerol (didodecanoyl, n-C12:0) [cytosol] -> ADP [cytosol] + H+ [cytosol] + Phosphate [cytosol] + Phosphatidylglycerol (didodecanoyl, n-C12:0) [periplasm] | several | - | WP_079724371.1 or WP_079725489.1 | -
PG140abcpp: Phosphatidylglycerol transport via ABC system (n-C14:0, periplasm) | ATP [cytosol] + H2O [cytosol] + Phosphatidylglycerol (ditetradecanoyl, n-C14:0) [cytosol] -> ADP [cytosol] + H+ [cytosol] + Phosphate [cytosol] + Phosphatidylglycerol (ditetradecanoyl, n-C14:0) [periplasm] | several | - | WP_079724371.1 or WP_079725489.1 | -
PG141abcpp: Phosphatidylglycerol transport via ABC system (n-C14:1, periplasm) | ATP [cytosol] + H2O [cytosol] + Phosphatidylglycerol (ditetradec-7-enoyl, n-C14:1) [cytosol] -> ADP [cytosol] + H+ [cytosol] + Phosphate [cytosol] + Phosphatidylglycerol (ditetradec-7-enoyl, n-C14:1) [periplasm] | several | - | WP_079724371.1 or WP_079725489.1 | -
PG160abcpp: Phosphatidylglycerol transport via ABC system (n-C16:0, periplasm) | ATP [cytosol] + H2O [cytosol] + Phosphatidylglycerol (dihexadecanoyl, n-C16:0) [cytosol] -> ADP [cytosol] + H+ [cytosol] + Phosphate [cytosol] + Phosphatidylglycerol (dihexadecanoyl, n-C16:0) [periplasm] | several | - | WP_079724371.1 or WP_079725489.1 | -
PG161abcpp: Phosphatidylglycerol transport via ABC system (n-C16:1, periplasm) | ATP [cytosol] + H2O [cytosol] + Phosphatidylglycerol (dihexadec-9-enoyl, n-C16:1) [cytosol] -> ADP [cytosol] + H+ [cytosol] + Phosphate [cytosol] + Phosphatidylglycerol (dihexadec-9-enoyl, n-C16:1) [periplasm] | several | - | WP_079724371.1 or WP_079725489.1 | -
PG180abcpp: Phosphatidylglycerol transport via ABC system (n-C18:0, periplasm) | ATP [cytosol] + H2O [cytosol] + Phosphatidylglycerol (dioctadecanoyl, n-C18:0) [cytosol] -> ADP [cytosol] + H+ [cytosol] + Phosphate [cytosol] + Phosphatidylglycerol (dioctadecanoyl, n-C18:0) [periplasm] | several | - | WP_079724371.1 or WP_079725489.1 | -
PG181abcpp: Phosphatidylglycerol transport via ABC system (n-C18:1, periplasm) | ATP [cytosol] + H2O [cytosol] + Phosphatidylglycerol (dioctadec-11-enoyl, n-C18:1) [cytosol] -> ADP [cytosol] + H+ [cytosol] + Phosphate [cytosol] + Phosphatidylglycerol (dioctadec-11-enoyl, n-C18:1) [periplasm] | several | - | WP_079724371.1 or WP_079725489.1 | -
PGP120abcpp: Phosphatidylglycerophosphate transport via ABC system (n-C12:0, periplasm) | ATP [cytosol] + H2O [cytosol] + Phosphatidylglycerophosphate (didodecanoyl, n-C12:0) [cytosol] -> ADP [cytosol] + H+ [cytosol] + Phosphate [cytosol] + Phosphatidylglycerophosphate (didodecanoyl, n-C12:0) [periplasm] | several | - | WP_079724371.1 or WP_079725489.1 | -
PGP140abcpp: Phosphatidylglycerophosphate transport via ABC system (n-C14:0, periplasm) | ATP [cytosol] + H2O [cytosol] + Phosphatidylglycerophosphate (ditetradecanoyl, n-C14:0) [cytosol] -> ADP [cytosol] + H+ [cytosol] + Phosphate [cytosol] + Phosphatidylglycerophosphate (ditetradecanoyl, n-C14:0) [periplasm] | several | - | WP_079724371.1 or WP_079725489.1 | -
PGP141abcpp: Phosphatidylglycerophosphate transport via ABC system (n-C14:1, periplasm) | ATP [cytosol] + H2O [cytosol] + Phosphatidylglycerophosphate (ditetradec-7-enoyl, n-C14:1) [cytosol] -> ADP [cytosol] + H+ [cytosol] + Phosphate [cytosol] + Phosphatidylglycerophosphate (ditetradec-7-enoyl, n-C14:1) [periplasm] | several | - | WP_079724371.1 or WP_079725489.1 | -
PGP160abcpp: Phosphatidylglycerophosphate transport via ABC system (n-C16:0, periplasm) | ATP [cytosol] + H2O [cytosol] + Phosphatidylglycerophosphate (dihexadecanoyl, n-C16:0) [cytosol] -> ADP [cytosol] + H+ [cytosol] + Phosphate [cytosol] + Phosphatidylglycerophosphate (dihexadecanoyl, n-C16:0) [periplasm] | several | - | WP_079724371.1 or WP_079725489.1 | -
PGP161abcpp: Phosphatidylglycerophosphate transport via ABC system (n-C16:1, periplasm) | ATP [cytosol] + H2O [cytosol] + Phosphatidylglycerophosphate (dihexadec-9-enoyl, n-C16:1) [cytosol] -> ADP [cytosol] + H+ [cytosol] + Phosphate [cytosol] + Phosphatidylglycerophosphate (dihexadec-9-enoyl, n-C16:1) [periplasm] | several | - | WP_079724371.1 or WP_079725489.1 | -
PGP180abcpp: Phosphatidylglycerophosphate transport via ABC system (n-C18:0, periplasm) | ATP [cytosol] + H2O [cytosol] + Phosphatidylglycerophosphate (dioctadecanoyl, n-C18:0) [cytosol] -> ADP [cytosol] + H+ [cytosol] + Phosphate [cytosol] + Phosphatidylglycerophosphate (dioctadecanoyl, n-C18:0) [periplasm] | several | - | WP_079724371.1 or WP_079725489.1 | -
PGP181abcpp: Phosphatidylglycerophosphate transport via ABC system (n-C18:1, periplasm) | ATP [cytosol] + H2O [cytosol] + Phosphatidylglycerophosphate (dioctadec-11-enoyl, n-C18:1) [cytosol] -> ADP [cytosol] + H+ [cytosol] + Phosphate [cytosol] + Phosphatidylglycerophosphate (dioctadec-11-enoyl, n-C18:1) [periplasm] | several | - | WP_079724371.1 or WP_079725489.1 | -
PPA_1pp: Inorganic diphosphatase (one proton translocation) (periplasm) | H2O [cytosol] + Diphosphate [cytosol] -> 2 Phosphate [cytosol] + H+ [periplasm] | several | 3.6.1.1 | WP_079723471.1 | -
PPAt2pp: H+/Propionate symporter (periplasm) | H+ [periplasm] + Propionate (n-C3:0) [periplasm] -> H+ [cytosol] + Propionate (n-C3:0) [cytosol] | several | - | - | -
PROt2rpp: L-proline reversible transport via proton symport (periplasm) | H+ [periplasm] + L-Proline [periplasm] <-> H+ [cytosol] + L-Proline [cytosol] | several | - | WP_079725160.1 | -
PROt4pp: Na+/Proline-L symporter (periplasm) | Sodium [periplasm] + L-Proline [periplasm] -> Sodium [cytosol] + L-Proline [cytosol] | several | - | WP_079723620.1 | -
PTRCabcpp: Putrescine transport via ABC system (periplasm) | ATP [cytosol] + H2O [cytosol] + Putrescine [periplasm] -> ADP [cytosol] + H+ [cytosol] + Phosphate [cytosol] + Putrescine [cytosol] | several | 3.6.3.31 | (WP_079724179.1 and WP_079725276.1 and WP_079725279.1 and WP_079726215.1) or (WP_079724413.1 and WP_079725276.1 and WP_079725279.1 and WP_079726215.1) or (WP_079725275.1 and WP_079725278.1 and WP_079725279.1 and WP_079726215.1) or (WP_079725277.1 and WP_079725278.1 and WP_079725279.1 and WP_079726215.1) | -
RIBabcpp: D-ribose transport via ABC system (periplasm) | ATP [cytosol] + H2O [cytosol] + D-Ribose [periplasm] -> ADP [cytosol] + H+ [cytosol] + Phosphate [cytosol] + D-Ribose [cytosol] | several | 3.6.3.17 | WP_079724179.1 | -
SO3abcpp: Sulfite transport via ABC system (periplasm) | ATP [cytosol] + H2O [cytosol] + Sulfite [periplasm] -> ADP [cytosol] + H+ [cytosol] + Phosphate [cytosol] + Sulfite [cytosol] | several | - | WP_079725082.1 and WP_079725083.1 and WP_079725084.1 and WP_079725085.1 | -
TARTRDtpp: D Tartrate facilitated transport periplasm | D-tartrate [periplasm] <-> D-tartrate [cytosol] | several | - | - | -
THRt2pp: L-threonine efflux transport via proton antiport (periplasm) | L-Threonine [cytosol] + H+ [periplasm] -> H+ [cytosol] + L-Threonine [periplasm] | several | - | WP_079724399.1 | -
UHBZ1t_pp: UHBZ1t LPAREN pp RPAREN | H+ [periplasm] + 4-Hydroxybenzoate [periplasm] <-> 4-Hydroxybenzoate [cytosol] + H+ [cytosol] | several | - | - | -
ARBt2rpp: L-arabinose transport via proton symport (periplasm) | L-Arabinose [periplasm] + H+ [periplasm] <-> L-Arabinose [cytosol] + H+ [cytosol] | several | - | - | -
ARBt3ipp: L-arabinose transport via proton antiport (periplasm) | L-Arabinose [cytosol] + H+ [periplasm] -> H+ [cytosol] + L-Arabinose [periplasm] | several | - | WP_079724206.1 or WP_079726195.1 | -
ARGAGMt7pp: Arginine/agmatine antiport (periplasm) | Agmatine [cytosol] + L-Arginine [periplasm] <-> L-Arginine [cytosol] + Agmatine [periplasm] | several | - | WP_079724238.1 or WP_079725103.1 | -
ARGt3pp: L-arginine transport out via proton antiport (cytoplasm to periplasm) | L-Arginine [cytosol] + H+ [periplasm] -> H+ [cytosol] + L-Arginine [periplasm] | several | - | WP_079722875.1 | -
ASO4rt2rpp: Arsenate reversible transport via symport (periplasm) | H+ [periplasm] + Arsenate [periplasm] <-> Arsenate [cytosol] + H+ [cytosol] | several | - | WP_079723019.1 | -
ASO4t4pp: Arsenate transporter via sodium antiport (periplasm) | Arsenate [cytosol] + Sodium [periplasm] -> Sodium [cytosol] + Arsenate [periplasm] | several | - | WP_079724376.1 | -
CRNDt2rpp: D-carnitine outward transport (H+ antiport) | D-Carnitine [periplasm] + H+ [periplasm] <-> D-Carnitine [cytosol] + H+ [cytosol] | several | - | WP_079725160.1 | -
CRNt8pp: L-carnitine/D-carnitine antiporter (periplasm) | D-Carnitine [cytosol] + L-Carnitine [periplasm] -> L-Carnitine [cytosol] + D-Carnitine [periplasm] | several | - | - | -
DARBt2rpp: D-arabinose transport via proton symport (periplasm) | H+ [periplasm] + D Arabinose [periplasm] -> H+ [cytosol] + D Arabinose [cytosol] | several | - | WP_079724776.1 | -
DARBt3ipp: D-arabinose transport via proton antiport (periplasm) | H+ [periplasm] + D Arabinose [cytosol] -> H+ [cytosol] + D Arabinose [periplasm] | several | - | WP_079723777.1 or WP_079726195.1 | -
INDOLEt2pp: Indole transport via proton symport, irreversible (periplasm) | H+ [cytosol] + Indole [cytosol] -> H+ [periplasm] + Indole [periplasm] | several | - | WP_079726006.1 or (WP_079726005.1 and WP_079726006.1) or (WP_079723655.1 and WP_079726005.1 and WP_079726006.1) | -
INDOLEt2rpp: Indole transport via proton symport, reversible (periplasm) | H+ [periplasm] + Indole [periplasm] <-> H+ [cytosol] + Indole [cytosol] | several | - | - | -
MELIBt2pp: Melibiose transport in via symport (periplasm) | H+ [periplasm] + Melibiose [periplasm] -> H+ [cytosol] + Melibiose [cytosol] | several | - | - | -
MELIBt3ipp: Melibiose transport in via antiport (periplasm) | Melibiose [cytosol] + H+ [periplasm] -> H+ [cytosol] + Melibiose [periplasm] | several | - | WP_079724206.1 or WP_079726195.1 | -
SUCCt2_2pp: Succinate transport via proton symport (2 H) (periplasm) | 2 H+ [periplasm] + Succinate [periplasm] -> 2 H+ [cytosol] + Succinate [cytosol] | several | - | WP_079726206.1 | -
SUCCt3pp: Succinate transport out via proton antiport (periplasm) | Succinate [cytosol] + H+ [periplasm] -> H+ [cytosol] + Succinate [periplasm] | several | - | - | -

Genes: WP_079724177.1, WP_079724797.1, WP_079724206.1, WP_079726195.1, WP_079724238.1, WP_079725103.1, WP_079722875.1, WP_079724376.1, WP_079723019.1, WP_079726206.1, WP_079723407.1, WP_079723856.1, WP_079725160.1, WP_079725082.1, WP_079725083.1, WP_079725084.1, WP_079725085.1, WP_079724628.1, WP_079724629.1, WP_079724776.1, WP_079723777.1, WP_079722869.1, WP_079725460.1, WP_079725573.1, WP_079724309.1, WP_079726193.1, WP_079724344.1, WP_079723734.1, WP_079723812.1, WP_079725282.1, WP_079724399.1, WP_079726006.1, WP_079726005.1, WP_079723655.1, WP_079724183.1, WP_079724371.1, WP_079725489.1, WP_079723471.1, WP_079723620.1, WP_079724179.1, WP_079725276.1, WP_079725279.1, WP_079726215.1, WP_079724413.1, WP_079725275.1, WP_079725278.1, WP_079725277.1